A KEGG organism pathway
Organism: Kordia antarctica (Prokaryotes > Bacteria > Bacteroidota > Kordia)
Projected from a reference pathway through KEGG orthologs, so not all of it need apply to this organism.

Reaction sequence 1 (genes listed for only part of it)
1) Pyruvate => (R)-2-Methylmalate. Reaction R07399. No gene is listed for this step.
2) (R)-2-Methylmalate <=> 2-Methylmaleate. (R)-2-Methylmalate <=> 2-Methylmaleate + H2O (R03896, EC 4.2.1.35). Catalysed by 3-isopropylmalate/(R)-2-methylmalate dehydratase large subunit: leuC (IMCC3317_32380); 3-isopropylmalate/(R)-2-methylmalate dehydratase small subunit: leuD1 (IMCC3317_32370).
3) 2-Methylmaleate <=> D-erythro-3-Methylmalate. 2-Methylmaleate + H2O <=> D-erythro-3-Methylmalate (R03898, EC 4.2.1.35). Catalysed by 3-isopropylmalate/(R)-2-methylmalate dehydratase large subunit: leuC; 3-isopropylmalate/(R)-2-methylmalate dehydratase small subunit: leuD1.
4) D-erythro-3-Methylmalate <=> 2-Oxobutanoate. 2-Oxobutanoate + CO2 + NADH + H+ <=> D-erythro-3-Methylmalate + NAD+ (R00994, EC 1.1.1.85). Catalysed by 3-isopropylmalate dehydrogenase: leuB (IMCC3317_32360).

Further reactions
  Pyruvate => (S)-2-Acetolactate. (S)-2-Acetolactate + CO2 <=> 2 Pyruvate (R00226, EC 2.2.1.6). Catalysed by acetolactate synthase I/II/III large subunit: alsS (IMCC3317_02150), ilvB (IMCC3317_31040); acetolactate synthase I/III small subunit: ilvH (IMCC3317_31050).
  Itaconate <=> Itaconyl-CoA. ATP + Itaconate + CoA <=> ADP + Orthophosphate + Itaconyl-CoA (R02404, EC 6.2.1.5). Catalysed by succinyl-CoA synthetase alpha subunit: sucD (IMCC3317_03810); succinyl-CoA synthetase beta subunit: sucC (IMCC3317_43360).

This pathway is C5-Branched dibasic acid metabolism - Kordia antarctica.
KEGG pathway kan00660
Class: Metabolism > Carbohydrate metabolism
